Pathway: Chronic myeloid leukemia - Tachyglossus aculeatus (Australian echidna)
KEGG pathway tacu05220
Organism: Tachyglossus aculeatus (Australian echidna) (Eukaryotes > Animals > Mammals > Monotremata)
Derived from the reference map by orthology, which does not show that the pathway is active here.
Only part of this genome's gene assignments is listed here.
Class: Human Diseases > Cancer: specific types

Interactions and regulation (reference wiring, genes placed by orthology):
- ABL1/BCR activates GRB2 and STAT5B.
- ABL1/BCR activates the complex of CRK/CRKL/119943490 [CRK] + CBL and SHC1/SHC2 by phosphorylation.
- ABL1/BCR acts indirectly on MYC.
- The complex of CRK/CRKL/119943490 [CRK] + CBL activates PIK3CB group (PIK3CB, PIK3CD, PIK3CA, PIK3R1, PIK3R2, 119939968 [PIK3R1_2_3]).
- PIK3CB group is linked to AKT1/AKT3/AKT2 via Phosphatidylinositol-3,4,5-trisphosphate.
- AKT1/AKT3/AKT2 activates CHUK/IKBKB/IKBKG and MDM2 by phosphorylation.
- AKT1/AKT3/AKT2 inhibits BAD and CDKN1B by phosphorylation.
- BAD inhibits BCL2L1.
- CHUK/IKBKB/IKBKG phosphorylates NFKBIA.
- MDM2 inhibits TP53.
- GRB2 activates GAB2 and SOS1/SOS2.
- GAB2 activates PIK3CB group and PTPN11/119928905 [PTPN11].
- SOS1/SOS2 activates HRAS/KRAS/NRAS.
- HRAS/KRAS/NRAS activates BRAF/RAF1/ARAF.
- BRAF/RAF1/ARAF activates MAP2K1/MAP2K2 by phosphorylation.
- MAP2K1/MAP2K2 activates MAPK3 by phosphorylation.
- STAT5B induces expression of BCL2L1.
- NFKB1/RELA/119941757 [RELA] dissociates from NFKBIA.
- 119948077 [CDKN2A] has lost its interaction with MDM2.
- TP53 induces expression of CDKN1A.
- CDKN1A inhibits the complex of CDK6 + CCND1.
- The complex of CDK6 + CCND1 phosphorylates RB1.
- 119948077 [CDKN2A] has lost its interaction with the complex of CDK6 + CCND1.
- TP53 has lost its interaction with CDKN1A, GADD45A/GADD45B, BAX, BAK1, DDB2 and POLK.
- E2F1/E2F2/E2F3 dissociates from RB1.
- TGFB1/TGFB2/TGFB3 activates the complex of TGFBR2 + TGFBR1.
- The complex of TGFBR2 + TGFBR1 activates SMAD3 by phosphorylation.
- SMAD4 binds SMAD3.
- MECOM/119926530 [MECOM] activates the complex of HDAC1/HDAC2 + CTBP2/CTBP1.
- MECOM/RUNX1/119926530 [MECOM] activates the complex of HDAC1/HDAC2 + CTBP2/CTBP1.

Genes:
- PIK3CB (119925316): phosphatidylinositol-4,5-bisphosphate 3-kinase catalytic subunit alpha/beta/delta [K00922; EC 2.7.1.153]
- PIK3CD (119928657): phosphatidylinositol-4,5-bisphosphate 3-kinase catalytic subunit alpha/beta/delta [K00922; EC 2.7.1.153]
- PIK3CA (119950473): phosphatidylinositol-4,5-bisphosphate 3-kinase catalytic subunit alpha/beta/delta [K00922; EC 2.7.1.153]
- CDK6 (119922872): cyclin-dependent kinase 6 [K02091; EC 2.7.11.22]
- BAD (119943754): Bcl-2-antagonist of cell death [K02158]
- BAX (119933361): apoptosis regulator BAX [K02159]
- NFKB1 (119947659): nuclear factor NF-kappa-B p105 subunit [K02580]
- 119939968: phosphoinositide-3-kinase regulatory subunit alpha/beta/delta [K02649]
- PIK3R1 (119944606): phosphoinositide-3-kinase regulatory subunit alpha/beta/delta [K02649]
- PIK3R2 (119950141): phosphoinositide-3-kinase regulatory subunit alpha/beta/delta [K02649]
- HRAS (119943939): GTPase HRas [K02833]
- SOS1 (119919742): son of sevenless [K03099]
- SOS2 (119936718): son of sevenless [K03099]
- POLK (119944686): DNA polymerase kappa [K03511; EC 2.7.7.7]
- GRB2 (119921987): growth factor receptor-bound protein 2 [K04364]
- BRAF (119933004): B-Raf proto-oncogene serine/threonine-protein kinase [K04365; EC 2.7.11.1]
- RAF1 (119950321): RAF proto-oncogene serine/threonine-protein kinase [K04366; EC 2.7.11.1]
- MAP2K1 (119946061): mitogen-activated protein kinase kinase 1 [K04368; EC 2.7.12.2]
- MAP2K2 (119949207): mitogen-activated protein kinase kinase 2 [K04369; EC 2.7.12.2]
- MAPK3 (119942057): mitogen-activated protein kinase 1/3 [K04371; EC 2.7.11.24]
- MYC (119940161): Myc proto-oncogene protein [K04377]
- TGFBR2 (119940832): TGF-beta receptor type-2 [K04388; EC 2.7.11.30]
- GADD45A (119933210): growth arrest and DNA-damage-inducible protein [K04402]
- GADD45B (119950384): growth arrest and DNA-damage-inducible protein [K04402]
- CRK (119939208): C-crk adapter molecule crk [K04438]
- CRKL (119942445): C-crk adapter molecule crk [K04438]
- 119943490: C-crk adapter molecule crk [K04438]
- TP53 (119946776): tumor protein p53 [K04451]
- AKT1 (119920101): RAC serine/threonine-protein kinase [K04456; EC 2.7.11.1]
- AKT3 (119940742): RAC serine/threonine-protein kinase [K04456; EC 2.7.11.1]
- AKT2 (119945990): RAC serine/threonine-protein kinase [K04456; EC 2.7.11.1]
- 119926530: [histone H3]-lysine9 N-methyltransferase (ecotropic virus integration site 1 protein) [K04462; EC 2.1.1.367]
- MECOM (119932251): [histone H3]-lysine9 N-methyltransferase (ecotropic virus integration site 1 protein) [K04462; EC 2.1.1.367]
- CHUK (119938078): inhibitor of nuclear factor kappa-B kinase subunit alpha [K04467; EC 2.7.11.10]
- CTBP2 (119925524): C-terminal binding protein [K04496; EC 1.1.1.428]
- CTBP1 (119933689): C-terminal binding protein [K04496; EC 1.1.1.428]
- SMAD4 (119925571): mothers against decapentaplegic homolog 4 [K04501]
- CCND1 (119943621): G1/S-specific cyclin-D1 [K04503]
- BCL2L1 (119931667): Bcl-2-like 1 (apoptosis regulator Bcl-X) [K04570]
- TGFBR1 (119948891): TGF-beta receptor type-1 [K04674; EC 2.7.11.30]
- CBL (119934924): E3 ubiquitin-protein ligase CBL [K04707; EC 2.3.2.27]
- NFKBIA (119936543): NF-kappa-B inhibitor alpha [K04734]
- 119941757: transcription factor p65 [K04735]
- RELA (119943910): transcription factor p65 [K04735]
- HDAC1 (119938257): histone deacetylase 1/2 [K06067; EC 3.5.1.98]
- HDAC2 (119945701): histone deacetylase 1/2 [K06067; EC 3.5.1.98]
- SHC1 (119947308): SHC-transforming protein 1 [K06279]
- RB1 (119941216): retinoblastoma-associated protein [K06618]
- ABL1 (119927385): abelson tyrosine-protein kinase 1 [K06619; EC 2.7.10.2]
- E2F3 (119949541): transcription factor E2F3 [K06620]
- 119948077: cyclin-dependent kinase inhibitor 2A [K06621]
- CDKN1B (119935118): cyclin-dependent kinase inhibitor 1B [K06624]
- CDKN1A (119930620): cyclin-dependent kinase inhibitor 1A [K06625]
- MDM2 (119936774): E3 ubiquitin-protein ligase Mdm2 [K06643; EC 2.3.2.27]
- IKBKB (119928394): inhibitor of nuclear factor kappa-B kinase subunit beta [K07209; EC 2.7.11.10]
- IKBKG (119930088): inhibitor of nuclear factor kappa-B kinase subunit gamma [K07210]
- 119928905: tyrosine-protein phosphatase non-receptor type 11 [K07293; EC 3.1.3.48]
- PTPN11 (119942841): tyrosine-protein phosphatase non-receptor type 11 [K07293; EC 3.1.3.48]
- KRAS (119948840): GTPase KRas [K07827]
- NRAS (119930533): GTPase NRas [K07828]
- GAB2 (119941572): GRB2-associated-binding protein 2 [K08091]
- RUNX1 (119945166): runt-related transcription factor 1 [K08367]
- ARAF (119929470): A-Raf proto-oncogene serine/threonine-protein kinase [K08845; EC 2.7.11.1]
- BCR (119941905): breakpoint cluster region protein [K08878; EC 2.7.11.1]
- E2F2 (119938753): transcription factor E2F2 [K09389]
- DDB2 (119943269): DNA damage-binding protein 2 [K10140]
- STAT5B (119934114): signal transducer and activator of transcription 5B [K11224]
- TGFB1 (119945909): transforming growth factor beta-1 [K13375]
- TGFB2 (119940759): transforming growth factor beta-2 [K13376]
- TGFB3 (119921984): transforming growth factor beta-3 [K13377]
- BAK1 (119930601): Bcl-2 homologous antagonist/killer [K14021]
- SHC2 (119950507): SHC-transforming protein 2 [K17447]
- E2F1 (119937605): transcription factor E2F1 [K17454]
- SMAD3 (119945884): mothers against decapentaplegic homolog 3 [K23605]
